L-methionine biosynthesis via de novo pathway in Hermanssonia centrifuga

Class: Amino-acid biosynthesis. Proteins placed by automatic annotation (unreviewed entries).

Sub-pathway: L-homoserine from L-aspartate
Step 2 of 3: aspartate-semialdehyde dehydrogenase (EC 1.2.1.11). Genes: PHLCEN_2v7444 (A0A2R6NWI9), EW026_g4929 (A0A4S4KG80)
  L-aspartate 4-semialdehyde + phosphate + NADP(+) = 4-phospho-L-aspartate + NADPH + H(+) [RHEA:24284]
Step 3 of 3: homoserine dehydrogenase (EC 1.1.1.3). Genes: PHLCEN_2v2099 (A0A2R6RQ36), EW026_g7135 (A0A4S4KAK8)
  L-homoserine + NADP(+) = L-aspartate 4-semialdehyde + NADPH + H(+) [RHEA:15761]

Not placed at a step:
Other members. Genes: PHLCEN_2v4841 (A0A2R6PG62), EW026_g157 (A0A4S4KVN4)
